Organism: Candidatus Methanomethylophilus alvus Mx-05, genome GCF_003711245.1 (Thermoplasmatota); 11 of 11 orthologous groups of one pathway present.

- PrsA, Phosphoribosylpyrophosphate synthetase (COG0462; EC 2.7.6.1): BKD89_RS00690 (WP_015504046.1, 290 aa)
- HisG, ATP phosphoribosyltransferase (COG0040; EC 2.4.2.17): BKD89_RS02450 (WP_015504387.1, 285 aa)
- HisI2, Phosphoribosyl-ATP pyrophosphohydrolase (COG0140; EC 3.6.1.31): BKD89_RS02420 (WP_015504380.1, 203 aa)
- HisI1, Phosphoribosyl-AMP cyclohydrolase (COG0139; EC 3.5.4.19): BKD89_RS02420 (WP_015504380.1, 203 aa)
- HisA, Phosphoribosylformimino-5-aminoimidazole carboxamide ribonucleotide (ProFAR) isomerase (COG0106; EC 5.3.1.16): BKD89_RS02465 (WP_015504390.1, 237 aa)
- HisF, Imidazole glycerol-phosphate, synthase subunit (COG0107; EC 4.3.2.10): BKD89_RS02425 (WP_015504381.1, 253 aa)
- HisH, Imidazole glycerol-phosphate synthase, glutamine amidotransferase subunit (COG0118; EC 4.3.2.10): BKD89_RS02460 (WP_015504389.1, 199 aa)
- HisB2, Imidazole glycerol-phosphate dehydratase (COG0131; EC 4.2.1.19): BKD89_RS02430 (WP_015504382.1, 183 aa)
- HisB1/GmhB, Histidinol phosphatase, HAD superfamily (COG0241; EC 3.1.3.15): BKD89_RS00335 (WP_015503978.1, 168 aa)
- HIS2, Histidinol phosphatase, PHP family (COG1387; EC 3.1.3.15): BKD89_RS02415 (WP_015504379.1, 215 aa)
- HisD, Histidinol dehydrogenase (COG0141; EC 1.1.1.23): BKD89_RS03690 (WP_015504633.1, 429 aa)

Pathway or system: Histidine biosynthesis.
